Subunit: RHBDD1
Organism: Homo sapiens

Predicted complexes listed under this subunit:
- ALOX5AP, FRA10AC1, RHBDD1 [hu.MAP3]